# Protein biosynthesis > ribosome biogenesis > small ribosomal subunit (SSU) > SSU processome > pre-40S ribosomal subunit nuclear assembly > assembly factor (Sof1)

Organism: Ananas comosus
Source: MapMan bin assignment (PLAZA 5.0)

Genes assigned to this bin (1):
- Aco000311

Identifier: 17.1.3.2.1.7
Parent bin: Protein biosynthesis > ribosome biogenesis > small ribosomal subunit (SSU) > SSU processome > pre-40S ribosomal subunit nuclear assembly
